A KEGG organism pathway
Organism: Tauraco erythrolophus (red-crested turaco) (Eukaryotes > Animals > Birds > other Neoaves)
Genes are placed on KEGG's reference pathway by orthology. The organism may not use every step.
Only part of this genome's gene assignments is listed here.

Interactions and regulation (reference wiring, genes placed by orthology)
* CLDN12 group (CLDN12, CLDN34, CLDN16, CLDN14, CLDN20, CLDN11, CLDN1, CLDN18, CLDN2, CLDN10, CLDN3, 104372042 [CLDN], 104372043 [CLDN], 104372667 [CLDN], 104374239 [CLDN], 104380119 [CLDN], 104380339 [CLDN], 104383039 [CLDN]) binds CLDN12 group.
* NECTIN3 binds NECTIN1.
* 104377342 [CD80] activates CD28, CTLA4 and CD274.
* CD86 activates CD28 and CTLA4.
* ICOSLG activates ICOS, CD28 and CTLA4.
* VSIR activates IGSF11.
* CD274 activates 104377342 [CD80].
* 104372145 [MHC1] activates CD8A/CD8B.
* JAM2 binds JAM2 and JAM3.
* JAM3 binds JAM2 and JAM3.
* CDH5 binds CDH5.
* JAM3 binds ITGB2.
* CDH2 activates CDH2.
* NCAM1 binds NCAM1.
* 104383301 [NEGR1] binds 104383301 [NEGR1].
* NFASC binds CNTN1.
* CNTN2 binds CNTN2.
* NECTIN1 activates NECTIN1.
* 104382030 [MHC2] activates CD4.
* CD40 binds CD40LG.
* PECAM1 binds PECAM1.
* CD99 binds CD99.
* JAM2 binds the complex of ITGB1 + ITGA4.
* LRRC4C activates NTNG1.
* MPZ binds MPZ.
* CDH2 binds CDH2.
* CD40LG activates CD40.
* CD28 activates 104377342 [CD80].
* JAM3 binds ITGB2.
* PTPRS binds SLITRK1 group (SLITRK1, SLITRK2, SLITRK5, SLITRK6).
* PTPRD binds SLITRK3.
* ITGB2 activates CD226.
* PECAM1 activates PECAM1.
* CNTN1 activates NRCAM.
* NCAM1 activates NCAM1.
* CADM3 binds CADM3.
* NFASC binds CNTN1.
* CNTN2 binds CNTN2.
* CNTN2 binds CNTN2.
* CDH4 activates CDH4.

Genes
* CD40 (104377261): tumor necrosis factor receptor superfamily member 5 [K03160]
* CD40LG (104371727): tumor necrosis factor ligand superfamily member 5 [K03161]
* 104377342: CD80 antigen [K05412]
* CD86 (104383512): T-lymphocyte activation antigen CD86-like [K05413]
* PTPRF (104382147): receptor-type tyrosine-protein phosphatase F [K05695; EC 3.1.3.48]
* ITGB1 (104374037): integrin beta-1 [K05719]
* NECTIN1 (104382364): poliovirus receptor-related protein 1 [K06081]
* CLDN12 (104369605): claudin-12 [K06087]
* CLDN34 (104370961): claudin-5 [K06087]
* CLDN16 (104371851): claudin-16 [K06087]
* 104372042: claudin-22-like [K06087]
* 104372043: claudin-22-like [K06087]
* 104372667: claudin-15-like [K06087]
* CLDN14 (104373296): claudin-14 [K06087]
* CLDN20 (104374040): claudin-20 [K06087]
* 104374239: claudin-8-like [K06087]
* CLDN11 (104375260): claudin-11 [K06087]
* CLDN1 (104375357): claudin-19 [K06087]
* CLDN18 (104379433): claudin-18 isoform X1 [K06087]
* 104380119: claudin-16-like [K06087]
* 104380339: claudin-8-like [K06087]
* CLDN2 (104382071): claudin-2 [K06087]
* CLDN10 (104382227): claudin-10 [K06087]
* 104383039: claudin-4-like [K06087]
* CLDN3 (104383767): claudin-3-like [K06087]
* SDC1 (104371285): syndecan-1 [K06257]
* CD2 (104383227): LOW QUALITY PROTEIN: T-cell surface antigen CD2-like [K06449]
* CD4 (104376836): T-cell surface glycoprotein CD4 [K06454]
* CD8A (104383271): T-cell surface glycoprotein CD8 alpha chain [K06458]
* CD8B (104383270): T-cell surface glycoprotein CD8 beta chain [K06459]
* ITGB2 (104379882): LOW QUALITY PROTEIN: integrin beta-2-like [K06464]
* CD28 (104374830): CD28 antigen [K06470]
* PECAM1 (104374693): platelet/endothelial cell adhesion molecule [K06471]
* CD34 (104374270): CD34 antigen [K06474]
* PTPRC (104371824): receptor-type tyrosine-protein phosphatase C [K06478; EC 3.1.3.48]
* ITGA4 (104376687): integrin alpha-4 [K06483]
* ITGA6 (104370240): integrin alpha-6 [K06485]
* ITGAV (104382098): LOW QUALITY PROTEIN: integrin alpha-V [K06487]
* NCAM1 (104379398): neural cell adhesion molecule 1 [K06491]
* SELP (104378867): selectin, platelet [K06496]
* CD99 (104372367): CD99 antigen [K06520]
* CDH5 (104376251): cadherin 5, type 2, VE-cadherin [K06533]
* CTLA4 (104373016): cytotoxic T-lymphocyte-associated protein 4 [K06538]
* ALCAM (104380802): activated leukocyte cell adhesion molecule [K06547]
* CD226 (104378818): CD226 antigen [K06567]
* ITGA8 (104375487): integrin alpha 8 [K06584]
* ITGB8 (104370544): integrin beta-8 [K06591]
* NECTIN3 (104378491): poliovirus receptor-related protein 3 [K06592]
* PDCD1LG2 (104371784): programmed cell death 1 ligand 2 [K06708]
* ICOSLG (104380695): inducible T-cell co-stimulator ligand [K06710]
* ICOS (104381294): inducible T-cell co-stimulator [K06713]
* JAM2 (104383195): junctional adhesion molecule 2 [K06735]
* CDH2 (104376320): cadherin-2 [K06736]
* CD274 (104371360): programmed cell death 1 ligand 1 [K06745]
* CD276 (104374126): immune costimulatory protein B7-H3 [K06746]
* VTCN1 (104371145): immune costimulatory protein B7-H4 [K06747]
* 104372145: class I histocompatibility antigen, F10 alpha chain-like [K06751]
* 104382030: HLA class II histocompatibility antigen, DR alpha chain-like [K06752]
* NRCAM (104377117): neuronal cell adhesion molecule [K06756]
* NFASC (104378873): neurofascin [K06757]
* CNTN1 (104379790): contactin 1 [K06759]
* CNTN2 (104383706): contactin 2 [K06760]
* NEO1 (104384336): neogenin [K06766]
* MPZ (104380875): myelin protein zero [K06770]
* 104383301: neuronal growth regulator 1 [K06775]
* PTPRD (104372682): LOW QUALITY PROTEIN: receptor-type tyrosine-protein phosphatase delta-like [K06777; EC 3.1.3.48]
* PTPRS (104376439): receptor-type tyrosine-protein phosphatase S [K06778; EC 3.1.3.48]
* CADM3 (104380046): cell adhesion molecule 3 [K06780]
* JAM3 (104376231): junctional adhesion molecule 3 [K06785]
* CXADR (104375170): coxsackievirus and adenovirus receptor [K06788]
* IGSF11 (104381978): immunoglobulin superfamily, member 11 [K06791]
* VCAN (104371679): versican core protein [K06793]
* CDH4 (104381740): cadherin 4, type 1, R-cadherin [K06797]
* GLG1 (104377937): Golgi apparatus protein 1 [K06816]
* NLGN1 (104376748): neuroligin-1 [K07378]
* NLGN4X (104378695): neuroligin-4, X-linked [K07378]
* NLGN3 (104379712): LOW QUALITY PROTEIN: neuroligin-3 [K07378]
* NTNG1 (104378953): netrin-G1 [K07522]
* LRRC4C (104376976): netrin-G1 ligand [K07523]
* SDC3 (104375953): syndecan 3 [K16337]
* SDC4 (104382863): syndecan 4 [K16338]
* NTNG2 (104383285): netrin-G2 [K16359]
* VSIR (104376454): V-type immunoglobulin domain-containing suppressor of T-cell activation [K23268]
* SLITRK1 (104370522): SLIT and NTRK-like protein 1 [K25832]
* SLITRK2 (104377999): SLIT and NTRK-like protein 2 [K25833]
* SLITRK3 (104382317): SLIT and NTRK-like protein 3 [K25834]
* SLITRK5 (104381643): SLIT and NTRK-like protein 5 [K25836]
* SLITRK6 (104382845): SLIT and NTRK-like protein 6 [K25837]

This pathway is Cell adhesion molecules - Tauraco erythrolophus (red-crested turaco).
KEGG pathway teo04514
Class: Environmental Information Processing > Signaling molecules and interaction
